SapurV1A.0297s0040 targets
Salix purpurea, PlantRegMap

Method: promoter motif matches that lie in conserved elements or pass the FunTFBS conservation filter

Targets with a functional binding site (FunTFBS) (25):
SapurV1A.0007s0820, SapurV1A.0010s0850, SapurV1A.0019s0540, SapurV1A.0095s0330, SapurV1A.0120s0010, SapurV1A.0161s0040, SapurV1A.0198s0100, SapurV1A.0218s0090, SapurV1A.0219s0140, SapurV1A.0239s0140, SapurV1A.0258s0040, SapurV1A.0390s0200, SapurV1A.0402s0060, SapurV1A.0655s0130, SapurV1A.0688s0100, SapurV1A.0695s0040, SapurV1A.0916s0090, SapurV1A.0943s0060, SapurV1A.0943s0070, SapurV1A.1241s0020, SapurV1A.1614s0050, SapurV1A.2228s0010, SapurV1A.3074s0020, SapurV1A.3626s0010, SapurV1A.3964s0010

Targets with a motif in a conserved element (69):
SapurV1A.0294s0070, SapurV1A.1209s0120, SapurV1A.0050s0390, SapurV1A.0227s0220, SapurV1A.1083s0010, SapurV1A.0010s0050, SapurV1A.1733s0030, SapurV1A.0022s0300, SapurV1A.0039s0530, SapurV1A.0350s0150, SapurV1A.3209s0030, SapurV1A.0334s0020, SapurV1A.0014s1080, SapurV1A.1176s0050, SapurV1A.0239s0080, SapurV1A.0014s0270, SapurV1A.0167s0250, SapurV1A.0099s0300, SapurV1A.2021s0010, SapurV1A.0237s0250, SapurV1A.0709s0060, SapurV1A.0095s0230, SapurV1A.0040s0290, SapurV1A.0751s0100, SapurV1A.1660s0010,
SapurV1A.3406s0030, SapurV1A.0691s0140, SapurV1A.3373s0020, SapurV1A.0262s0190, SapurV1A.0126s0380, SapurV1A.0345s0260, SapurV1A.0557s0070, SapurV1A.1480s0020, SapurV1A.0796s0090, SapurV1A.0171s0010, SapurV1A.0985s0010, SapurV1A.0163s0150, SapurV1A.0456s0080, SapurV1A.0498s0140, SapurV1A.0753s0080, SapurV1A.0702s0030, SapurV1A.0036s0860, SapurV1A.0108s0280, SapurV1A.0319s0010, SapurV1A.1729s0030, SapurV1A.1227s0050, SapurV1A.0549s0180, SapurV1A.0694s0030, SapurV1A.0905s0100, SapurV1A.0525s0250,
SapurV1A.1646s0020, SapurV1A.0423s0220, SapurV1A.0325s0300, SapurV1A.0761s0190, SapurV1A.1790s0020, SapurV1A.0423s0210, SapurV1A.1176s0120, SapurV1A.0115s0240, SapurV1A.1730s0020, SapurV1A.0346s0010, SapurV1A.0395s0190, SapurV1A.3721s0020, SapurV1A.0122s0340, SapurV1A.0007s0250, SapurV1A.0167s0050, SapurV1A.0038s0750, SapurV1A.0129s0290, SapurV1A.0514s0230, SapurV1A.0035s0140
